# Photosynthesis > calvin cycle > ribulose-1,5-bisphosphat carboxylase/oxygenase (RuBisCo) activity > RuBisCo assembly > auxiliary co-chaperone (CPN20)

Organism: Selaginella moellendorffii
Source: MapMan bin assignment (PLAZA 5.0)

Genes assigned to this bin (2):
- SMO119G0076
- SMO143G0131

Identifier: 1.2.1.2.2
Parent bin: Photosynthesis > calvin cycle > ribulose-1,5-bisphosphat carboxylase/oxygenase (RuBisCo) activity > RuBisCo assembly
